Flowering under drought stress

Organism: Oryza longistaminata
Source: Plant Reactome R-OLO-9928785

Inferred computationally, by protein orthology, from the curated rice pathway; names of forms and residue numbers follow that pathway's proteins.

Part of: Responses to stimuli: abiotic stimuli and stresses
Child pathways:
- Severe drought
- Mild drought

Participating genes (sub-pathways included) (11): KN538699.1_FG078, KN538721.1_FG059, KN538819.1_FG007, KN538862.1_FG004, KN538997.1_FG006, KN539040.1_FG002, KN539121.1_FG011, KN539267.1_FG020, KN540737.1_FG003, KN540881.1_FG001, KN541104.1_FG001